Pathway: Tryptophan metabolism - Hypericibacter terrae
KEGG pathway htq00380
Organism: Hypericibacter terrae (Prokaryotes > Bacteria > Alphaproteobacteria > Hypericibacter)
Genes are placed on KEGG's reference pathway by orthology. The organism may not use every step.
Class: Metabolism > Amino acid metabolism

[Reactions]
* L-Formylkynurenine => L-Kynurenine. L-Formylkynurenine + H2O <=> Formate + L-Kynurenine (R01959, EC 3.5.1.9). Catalysed by arylformamidase: FRZ44_17670, FRZ44_21060, FRZ44_18740.
* 2-Aminomuconate semialdehyde => 2-Aminomuconate. 2-Aminomuconate semialdehyde + NAD+ + H2O <=> 2-Aminomuconate + H+ + NADH (R03889, EC 1.2.1.32). Catalysed by aminomuconate-semialdehyde/2-hydroxymuconate-6-semialdehyde dehydrogenase: hpcC (FRZ44_17510).
* 5-Hydroxy-L-tryptophan => Serotonin. 5-Hydroxy-L-tryptophan <=> Serotonin + CO2 (R02701, EC 4.1.1.28). Catalysed by aromatic-L-amino-acid/L-tryptophan decarboxylase: FRZ44_22520.
* L-Tryptophan => Tryptamine. L-Tryptophan <=> Tryptamine + CO2 (R00685, EC 4.1.1.105, 4.1.1.28). Catalysed by aromatic-L-amino-acid/L-tryptophan decarboxylase: FRZ44_22520.
* 3-Hydroxyanthranilate => Cinnavalininate. 2 3-Hydroxyanthranilate + 4 Oxygen <=> Cinnavalininate + 2 Superoxide + 2 Hydrogen peroxide + 2 H+ (R02670, EC 1.11.1.6). Catalysed by catalase: FRZ44_33620, katA (FRZ44_05130).
* Indole-3-acetaldehyde => Indole-3-acetate. Indole-3-acetaldehyde + NAD+ + H2O <=> Indole-3-acetate + NADH + H+ (R02678, EC 1.2.1.3). Catalysed by aldehyde dehydrogenase (NAD+): FRZ44_08680.
* (Indol-3-yl)acetamide => Indole-3-acetate. (Indol-3-yl)acetamide + H2O <=> Indole-3-acetate + Ammonia (R03096, EC 3.5.1.4). Catalysed by amidase: amiE (FRZ44_34150), bam (FRZ44_42980), FRZ44_00770, FRZ44_39530, FRZ44_12820, FRZ44_10000, FRZ44_47010, FRZ44_48160, FRZ44_16220, FRZ44_09740.
* 3-Indoleacetonitrile => (Indol-3-yl)acetamide. (Indol-3-yl)acetamide <=> 3-Indoleacetonitrile + H2O (R04020, EC 4.2.1.84). Catalysed by nitrile hydratase subunit alpha: FRZ44_42560; nitrile hydratase subunit beta: FRZ44_32650, nthB (FRZ44_42550), FRZ44_50700, FRZ44_50710.
* Formylanthranilate => Anthranilate. Formylanthranilate + H2O <=> Formate + Anthranilate (R00988, EC 3.5.1.9). Catalysed by arylformamidase: FRZ44_17670, FRZ44_21060, FRZ44_18740.
* 3-Hydroxykynurenamine => 4,8-Dihydroxyquinoline. 3-Hydroxykynurenamine + Oxygen <=> 4,8-Dihydroxyquinoline + Ammonia + Hydrogen peroxide (R04907, EC 1.4.3.4). Catalysed by monoamine oxidase: FRZ44_13640.
* 2-Oxoadipate => Glutaryl-CoA. 2-Oxoadipate + CoA + NAD+ <=> Glutaryl-CoA + CO2 + NADH + H+ (R01933, EC 1.2.1.-). Catalysed by dihydrolipoyl dehydrogenase: lpdA (FRZ44_48670), FRZ44_25360; 2-oxoglutarate dehydrogenase E2 component (dihydrolipoamide succinyltransferase): sucB (FRZ44_48690).
* Glutaryl-CoA => Crotonoyl-CoA. Glutaryl-CoA + Electron-transferring flavoprotein <=> Crotonoyl-CoA + Reduced electron-transferring flavoprotein + CO2 (R02488, EC 1.3.8.6). Catalysed by glutaryl-CoA dehydrogenase: FRZ44_20470.
* Crotonoyl-CoA => (S)-3-Hydroxybutanoyl-CoA. (S)-3-Hydroxybutanoyl-CoA <=> Crotonoyl-CoA + H2O (R03026, EC 4.2.1.17). Catalysed by enoyl-CoA hydratase: FRZ44_53990.
* Acetoacetyl-CoA => Acetyl-CoA. 2 Acetyl-CoA <=> CoA + Acetoacetyl-CoA (R00238, EC 2.3.1.9). Catalysed by acetyl-CoA C-acetyltransferase: FRZ44_29890, FRZ44_52860, yfcY (FRZ44_42340), phbA (FRZ44_06190), atoB (FRZ44_46770).
* 5-Hydroxy-N-formylkynurenine => 5-Hydroxykynurenine. 5-Hydroxy-N-formylkynurenine + H2O <=> 5-Hydroxykynurenine + Formate (R04911, EC 3.5.1.9). Catalysed by arylformamidase: FRZ44_17670, FRZ44_21060, FRZ44_18740.
* 5-Hydroxykynurenine => 5-Hydroxykynurenamine. 5-Hydroxykynurenamine + CO2 <=> 5-Hydroxykynurenine (R04909, EC 4.1.1.28). Catalysed by aromatic-L-amino-acid/L-tryptophan decarboxylase: FRZ44_22520.
* 5-Hydroxykynurenamine => 4,6-Dihydroxyquinoline. 5-Hydroxykynurenamine + H2O + Oxygen <=> 4,6-Dihydroxyquinoline + Ammonia + Hydrogen peroxide + H2O (R04908, EC 1.4.3.4). Catalysed by monoamine oxidase: FRZ44_13640.
* Serotonin => 5-Hydroxyindoleacetaldehyde. Serotonin + H2O + Oxygen <=> 5-Hydroxyindoleacetaldehyde + Ammonia + Hydrogen peroxide (R02908, EC 1.4.3.4). Catalysed by monoamine oxidase: FRZ44_13640.
* 5-Hydroxyindoleacetaldehyde => 5-Hydroxyindoleacetate. 5-Hydroxyindoleacetaldehyde + NAD+ + H2O <=> 5-Hydroxyindoleacetate + H+ + NADH (R04903, EC 1.2.1.3). Catalysed by aldehyde dehydrogenase (NAD+): FRZ44_08680.
* Tryptamine => Indole-3-acetaldehyde. Tryptamine + H2O + Oxygen <=> Indole-3-acetaldehyde + Ammonia + Hydrogen peroxide (R02173, EC 1.4.3.4). Catalysed by monoamine oxidase: FRZ44_13640.
